Pathway: Bacterial invasion of epithelial cells - Drosophila grimshawi
KEGG pathway dgr05100
Organism: Drosophila grimshawi (Eukaryotes > Animals > Insects > Diptera)
The steps and any description are KEGG's general ones. This genome's genes are matched to them by orthology.
Class: Human Diseases > Infectious disease: bacterial

Many pathogenic bacteria can invade phagocytic and non-phagocytic cells and colonize them intracellularly, then become disseminated to other cells. Invasive bacteria induce their own uptake by non-phagocytic host cells (e.g. epithelial cells) using two mechanisms referred to as zipper model and trigger model. Listeria, Staphylococcus, Streptococcus, and Yersinia are examples of bacteria that enter using the zipper model. These bacteria express proteins on their surfaces that interact with cellular receptors, initiating signalling cascades that result in close apposition of the cellular membrane around the entering bacteria. Shigella and Salmonella are the examples of bacteria entering cells using the trigger model. These bacteria use type III secretion systems to inject protein effectors that interact with the actin cytoskeleton.

Interactions and regulation (reference wiring, genes placed by orthology):
- arm is linked to alpha-Cat (relation type not given).
- Src64B activates Cortactin and Fak.
- Cortactin activates shi.
- Pi3K21B/Pi3K92E activates Cdc42.
- Cdc42 activates WASp.
- WASp activates Arp2 group (Arp2, Arp3, Arpc5, Arpc4, Arpc3A, Arpc3B, Arpc1, Arpc2).
- Arp2 group activates 6557270 [ACTB_G1] group (6557270 [ACTB_G1], 6560454 [ACTB_G1], 6560673 [ACTB_G1], 6563632 [ACTB_G1], 6564311 [ACTB_G1], 6566198 [ACTB_G1]).
- Crk activates mbc.
- mbc activates Rac1 group (Rac1, Rac2, RhoL, Mtl).
- Ilk phosphorylates Pax.
- Pax activates 6557270 [ACTB_G1] group.
- Ced-12 activates mbc.
- Rho1/116805005 [RHOA]/6560052 [RHOA] activates 6557270 [ACTB_G1] group.
- Vinc activates 6557270 [ACTB_G1] group.

Genes:
- arm (6569289): armadillo segment polarity protein isoform X1 [K02105]
- alpha-Cat (6563215): catenin alpha [K05691]
- Pi3K21B (6562048): phosphatidylinositol 3-kinase regulatory subunit gamma [K02649]
- Pi3K92E (6568649): phosphatidylinositol 4,5-bisphosphate 3-kinase catalytic subunit delta isoform [K00922; EC 2.7.1.153]
- Crk (6570259): adapter molecule Crk [K04438]
- mbc (6567596): dedicator of cytokinesis protein 1 isoform X2 [K13708]
- Cdc42 (6564863): cdc42 homolog [K04393]
- Rac1 (6556711): ras-related protein Rac1 [K04392]
- Rac2 (6557280): ras-related protein Rac2 [K04392]
- RhoL (6563965): ras-like GTP-binding protein RhoL [K04392]
- Mtl (6567644): ras-related C3 botulinum toxin substrate 1 [K04392]
- WASp (6567366): neural Wiskott-Aldrich syndrome protein [K23612]
- Arp2 (6565534): actin-related protein 2 isoform X2 [K17260]
- Arp3 (6558792): actin-related protein 3 [K18584]
- Arpc1 (6561702): actin-related protein 2/3 complex subunit 1A-B [K05757]
- Arpc2 (6562072): actin-related protein 2/3 complex subunit 2 [K05758]
- Arpc3A (6562969): actin-related protein 2/3 complex subunit 3 [K05756]
- Arpc3B (6565631): actin-related protein 2/3 complex subunit 3 [K05756]
- Arpc4 (6560641): actin-related protein 2/3 complex subunit 4 [K05755]
- Arpc5 (6562577): actin-related protein 2/3 complex subunit 5-A [K05754]
- 6557270: actin, larval muscle [K05692]
- 6560454: actin-5C [K05692]
- 6560673: actin-57B [K05692]
- 6563632: actin, indirect flight muscle [K05692]
- 6564311: actin-87E [K05692]
- 6566198: actin-5C [K05692]
- Septin1 (6565834): septin-1 [K16942]
- Septin2 (6568590): septin-2 [K16939]
- Cbl (6558348): E3 ubiquitin-protein ligase CBL-B-B [K04707; EC 2.3.2.27]
- Shc (6557194): SHC-transforming protein 1 [K06279]
- shi (6564700): dynamin isoform X4 [K01528; EC 3.6.5.5]
- Chc (6565698): clathrin heavy chain isoform X1 [K04646]
- Cortactin (6567771): hematopoietic lineage cell-specific protein [K06106]
- Src64B (6557856): tyrosine-protein kinase Src64B [K05704; EC 2.7.10.2]
- Fak (6560353): focal adhesion kinase 1 isoform X2 [K05725; EC 2.7.10.2]
- Pax (6566991): leupaxin isoform X1 [K05760]
- Ilk (6557157): integrin-linked protein kinase [K06272; EC 2.7.11.1]
- PolZ2 (6568353): DNA polymerase zeta processivity subunit [K13728]
- Ced-12 (6562396): engulfment and cell motility protein 1 [K12366]
- 116805005: ras-like GTP-binding protein Rho1 [K04513]
- 6560052: ras-like GTP-binding protein Rho1 [K04513]
- Rho1 (6560749): ras-like GTP-binding protein Rho1 [K04513]
- Vinc (6565360): vinculin isoform X1 [K05700]
